Trehalose biosynthesis in Rhodococcus wratislaviensis

Class: Glycan biosynthesis. Proteins placed by automatic annotation (unreviewed entries).

Other members. Genes: Rhow_006580 (A0A402C0N9)
